A KEGG organism pathway
Organism: Desulfohalobium retbaense (Prokaryotes > Bacteria > Thermodesulfobacteriota > Desulfohalobium)
Derived from the reference map by orthology, which does not show that the pathway is active here.

Reaction sequence 1 (genes listed for only part of it)
1. GTP => Formamidopyrimidine nucleoside triphosphate. GTP + H2O <=> Formamidopyrimidine nucleoside triphosphate (R00428, EC 3.5.4.16). Catalysed by GTP cyclohydrolase IB: Dret_0209.
2. Formamidopyrimidine nucleoside triphosphate => 2,5-Diaminopyrimidine nucleoside triphosphate. Formamidopyrimidine nucleoside triphosphate + H2O <=> 2,5-Diaminopyrimidine nucleoside triphosphate + Formate (R05046, EC 3.5.4.16). Catalysed by GTP cyclohydrolase IB: Dret_0209.
3. 2,5-Diaminopyrimidine nucleoside triphosphate <=> 2,5-Diamino-6-(5'-triphosphoryl-3',4'-trihydroxy-2'-oxopentyl)-amino-4-oxopyrimidine (R05048, EC 3.5.4.16). Catalysed by GTP cyclohydrolase IB: Dret_0209.
4. 2,5-Diamino-6-(5'-triphosphoryl-3',4'-trihydroxy-2'-oxopentyl)-amino-4-oxopyrimidine => 7,8-Dihydroneopterin 3'-triphosphate. 7,8-Dihydroneopterin 3'-triphosphate + H2O <=> 2,5-Diamino-6-(5'-triphosphoryl-3',4'-trihydroxy-2'-oxopentyl)-amino-4-oxopyrimidine (R04639, EC 3.5.4.16). Catalysed by GTP cyclohydrolase IB: Dret_0209.
5. 7,8-Dihydroneopterin 3'-triphosphate => Dihydroneopterin phosphate. Reaction R04638. No gene is listed for this step.
6. Dihydroneopterin phosphate => 7,8-Dihydroneopterin. Reaction R04621. No gene is listed for this step.
  Alternative to steps 5-6: 7,8-Dihydroneopterin 3'-triphosphate => 7,8-Dihydroneopterin. 7,8-Dihydroneopterin 3'-triphosphate + 3 H2O <=> 7,8-Dihydroneopterin + 3 Orthophosphate (R04620, EC 3.1.3.1). Catalysed by alkaline phosphatase: Dret_2292.
7. 7,8-Dihydroneopterin => 6-(Hydroxymethyl)-7,8-dihydropterin. Reaction R03504. No gene is listed for this step.
8. 6-(Hydroxymethyl)-7,8-dihydropterin => 6-Hydroxymethyl-7,8-dihydropterin diphosphate. ATP + 6-(Hydroxymethyl)-7,8-dihydropterin <=> AMP + 6-Hydroxymethyl-7,8-dihydropterin diphosphate (R03503, EC 2.7.6.3). Catalysed by 2-amino-4-hydroxy-6-hydroxymethyldihydropteridine diphosphokinase: Dret_1348.
9. From the product of step 7: 6-(Hydroxymethyl)-7,8-dihydropterin => Dihydropteroate. 6-(Hydroxymethyl)-7,8-dihydropterin + 4-Aminobenzoate <=> Dihydropteroate + H2O (R03066, EC 2.5.1.15). Catalysed by dihydropteroate synthase: Dret_1726.
10. From the product of step 8: 6-Hydroxymethyl-7,8-dihydropterin diphosphate => Dihydropteroate. 6-Hydroxymethyl-7,8-dihydropterin diphosphate + 4-Aminobenzoate <=> Diphosphate + Dihydropteroate (R03067, EC 2.5.1.15). Catalysed by dihydropteroate synthase: Dret_1726.
11. Dihydropteroate => Dihydrofolate. ATP + Dihydropteroate + L-Glutamate <=> ADP + Orthophosphate + Dihydrofolate (R02237, EC 6.3.2.12, 6.3.2.17). Catalysed by dihydrofolate synthase / folylpolyglutamate synthase: Dret_0759.
12. Dihydrofolate <=> Tetrahydrofolate. Reaction R00936 or R00939. No gene is listed for this step.

Reaction sequence 2 (genes listed for only part of it)
1. GTP => (8S)-3',8-Cyclo-7,8-dihydroguanosine 5'-triphosphate. GTP + S-Adenosyl-L-methionine + Reduced acceptor <=> (8S)-3',8-Cyclo-7,8-dihydroguanosine 5'-triphosphate + 5'-Deoxyadenosine + L-Methionine + Acceptor (R09394, EC 4.1.99.22). Catalysed by GTP 3',8-cyclase: Dret_1734.
2. (8S)-3',8-Cyclo-7,8-dihydroguanosine 5'-triphosphate => Precursor Z. (8S)-3',8-Cyclo-7,8-dihydroguanosine 5'-triphosphate + H2O <=> Precursor Z + Diphosphate (R11372, EC 4.6.1.17). Catalysed by cyclic pyranopterin monophosphate synthase: Dret_1083.
3. Precursor Z => Molybdopterin. Reaction R09395. No gene is listed for this step.
4. Molybdopterin => Adenylated molybdopterin. ATP + Molybdopterin <=> Diphosphate + Adenylated molybdopterin (R09726, EC 2.7.7.75). Catalysed by molybdopterin adenylyltransferase: Dret_0183.
5. Adenylated molybdopterin => Molybdoenzyme molybdenum cofactor. Adenylated molybdopterin + Molybdate <=> Molybdoenzyme molybdenum cofactor + AMP + H2O (R09735, EC 2.10.1.1). Catalysed by molybdopterin molybdotransferase: Dret_2110, Dret_0011.

Further reactions
  GTP => 2,5-Diamino-6-(5-phospho-D-ribosylamino)pyrimidin-4(3H)-one. GTP + 4 H2O <=> Formate + 2,5-Diamino-6-(5-phospho-D-ribosylamino)pyrimidin-4(3H)-one + 2 Orthophosphate (R00425, EC 3.5.4.25). Catalysed by 3,4-dihydroxy 2-butanone 4-phosphate synthase / GTP cyclohydrolase II: Dret_1422.
  7,8-Dihydroneopterin 3'-triphosphate => 6-Carboxy-5,6,7,8-tetrahydropterin. 7,8-Dihydroneopterin 3'-triphosphate + H2O <=> 6-Carboxy-5,6,7,8-tetrahydropterin + Acetaldehyde + Triphosphate (R09959, EC 4.1.2.50). Catalysed by 6-pyruvoyltetrahydropterin/6-carboxytetrahydropterin synthase: Dret_1395.
  7,8-Dihydroneopterin 3'-triphosphate => 6-Pyruvoyltetrahydropterin. 7,8-Dihydroneopterin 3'-triphosphate <=> 6-Pyruvoyltetrahydropterin + Triphosphate (R04286, EC 4.2.3.12). Catalysed by 6-pyruvoyltetrahydropterin/6-carboxytetrahydropterin synthase: Dret_1395.
  4-(beta-D-Ribofuranosyl)aniline 5'-phosphate + 6-Hydroxymethyl-7,8-dihydropterin diphosphate => N-[(7,8-Dihydropterin-6-yl)methyl]-4-(beta-D-ribofuranosyl)aniline 5'-phosphate. 6-Hydroxymethyl-7,8-dihydropterin diphosphate + 4-(beta-D-Ribofuranosyl)aniline 5'-phosphate <=> N-[(7,8-Dihydropterin-6-yl)methyl]-4-(beta-D-ribofuranosyl)aniline 5'-phosphate + Diphosphate (R10339, EC 2.5.1.105). Catalysed by 7,8-dihydropterin-6-yl-methyl-4-(beta-D-ribofuranosyl)aminobenzene 5'-phosphate synthase: Dret_1707, Dret_1430, Dret_0918.
  Tetrahydrofolate <=> THF-L-glutamate. ATP + Tetrahydrofolate + L-Glutamate <=> ADP + Orthophosphate + THF-L-glutamate (R00942, EC 6.3.2.17). Catalysed by dihydrofolate synthase / folylpolyglutamate synthase: Dret_0759.
  Molybdoenzyme molybdenum cofactor => Guanylyl molybdenum cofactor. Molybdoenzyme molybdenum cofactor + GTP <=> Guanylyl molybdenum cofactor + Diphosphate (R11581, EC 2.7.7.77). Catalysed by molybdenum cofactor guanylyltransferase: Dret_0278.
  Molybdoenzyme molybdenum cofactor => Cytidylyl molybdenum cofactor. Molybdoenzyme molybdenum cofactor + CTP <=> Cytidylyl molybdenum cofactor + Diphosphate (R11582, EC 2.7.7.76). Catalysed by molybdenum cofactor cytidylyltransferase: Dret_1816.
  THF-polyglutamate <=> THF-polyglutamate. ATP + THF-polyglutamate(n) + L-Glutamate <=> ADP + Orthophosphate + THF-polyglutamate(n+1) (R04241, EC 6.3.2.17). Catalysed by dihydrofolate synthase / folylpolyglutamate synthase: Dret_0759.

This pathway is Folate biosynthesis - Desulfohalobium retbaense.
KEGG pathway drt00790
Class: Metabolism > Metabolism of cofactors and vitamins
